Lipid IV(A) biosynthesis in Skermanella stibiiresistens SB22

Class: Glycolipid biosynthesis. Proteins placed by automatic annotation (unreviewed entries).

Sub-pathway: lipid IV(A) from (3R)-3-hydroxytetradecanoyl-[acyl-carrier-protein] and UDP-N-acetyl-alpha-D-glucosamine
Step 1 of 6: acyl-[acyl-carrier-protein]--UDP-N-acetylglucosamine O-acyltransferase (EC 2.3.1.129). Genes: lpxA (N825_19805, W9H822)
  a (3R)-hydroxyacyl-[ACP] + UDP-N-acetyl-alpha-D-glucosamine = a UDP-3-O-[(3R)-3-hydroxyacyl]-N-acetyl-alpha-D-glucosamine + holo-[ACP] [RHEA:67812]
Step 2 of 6: UDP-3-O-acyl-N-acetylglucosamine deacetylase (EC 3.5.1.108). Genes: lpxC (N825_17000, W9H1A8)
  a UDP-3-O-[(3R)-3-hydroxyacyl]-N-acetyl-alpha-D-glucosamine + H2O = a UDP-3-O-[(3R)-3-hydroxyacyl]-alpha-D-glucosamine + acetate [RHEA:67816]
Step 6 of 6: tetraacyldisaccharide 4'-kinase (EC 2.7.1.130). Genes: lpxK (N825_37245, W9H6D7)
  a lipid A disaccharide + ATP = a lipid IVA + ADP + H(+) [RHEA:67840]
